Organism: Arabidopsis halleri

Inferred computationally, by protein orthology, from the curated rice pathway; names of forms and residue numbers follow that pathway's proteins.

Steps (the source gives no order; links and order are inferred where one step's product is used by another):

Step 1. FAD+propionyl-CoA->FADH2+Aacrylyl-CoA
FAD + PROP-CoA => FADH2 + acryloyl-CoA
Takes place in: mitochondrial matrix
Catalyst: acyl-CoA dehydrogenase, oxidoreductase activity, acting on the CH-CH group of donors (EC 1.3)
Where:
  PROP-CoA = propionyl-CoA(4-)
  acyl-CoA dehydrogenase = any of g07456, g14844
Next: step 2

Step 2. acrylyl-CoA+H2O->3-hydroxypropionyl-CoA
acryloyl-CoA + H2O => 3-hydroxypropionyl-CoA
Takes place in: mitochondrial matrix
Catalyst: g04342, enoyl-CoA hydratase activity (EC 4.2.1.17)
Where:
  3-hydroxypropionyl-CoA = 3-hydroxypropanoyl-CoA

Participating genes (3): g04342, g07456, g14844

These steps make up the pathway: Beta-alanine biosynthesis II
Plant Reactome R-AHA-1119445; GO: obsolete beta-alanine biosynthetic process via 3-hydroxypropionate (GO:0033395)

Part of: Amino acid biosynthesis